L-lysine biosynthesis via AAA pathway in Nelumbo nucifera

Class: Amino-acid biosynthesis. Proteins placed by automatic annotation (unreviewed entries).

Sub-pathway: L-lysine from L-alpha-aminoadipate (fungal route)
Step 3 of 3: saccharopine dehydrogenase (NAD(+), L-lysine-forming) (EC 1.5.1.7). Genes: LOC104600444 (A0A1U8Q4W5)
  L-saccharopine + NAD(+) + H2O = L-lysine + 2-oxoglutarate + NADH + H(+) [RHEA:12440]
